Carbohydrate-active enzymes of one genome, by CAZy family (locus or protein name [GenBank protein]).
Glycoside Hydrolases (GH) in 56 proteins; GlycosylTransferases (GT) in 47 proteins; Carbohydrate Esterases (CE) in 5 proteins; Carbohydrate-Binding Modules (CBM) in 8 proteins

GH1
  EQ249_00220 [QAT68128.1]
  EQ249_04720 [QAT68959.1]
  EQ249_05680 (AscB) [QAT69140.1]
  EQ249_07065 [QAT69389.1]
GH2
  EQ249_25215 [QAT72873.1]
  EQ249_19340 [QAT71646.1]
  EQ249_03370 (EbgA) [QAT68715.1]
GH3
  EQ249_09520 (BglX) [QAT69837.1]
  EQ249_15045 (NagZ) [QAT70858.1]
GH4
  EQ249_14395 [QAT70740.1]
  EQ249_22925 [QAT72299.1]
GH5
  EQ249_22340 [QAT72205.1]
GH13
  EQ249_10560 [QAT70035.1]
  EQ249_12135 [QAT70321.1]
  EQ249_01015 [QAT68273.1]
  EQ249_22130 (TreC) [QAT72165.1]
  EQ249_22155 [QAT72169.1]
GH18
  EQ249_14610 [QAT70778.1]
GH23
  EQ249_06725 (MltF) [QAT69323.1]
  EQ249_21410 [QAT72034.1]
  EQ249_11370 (EmtA) [QAT70187.1]
  EQ249_04375 (MltC) [QAT68897.1]
GH23+CBM50+CBM50
  EQ249_20295 [QAT71824.1]
GH24
  EQ249_01280 (fragment) [QAT68324.1]
  EQ249_08005 [QAT69552.1]
  EQ249_08960 [QAT69731.1]
GH31
  EQ249_21250 [QAT72003.1]
  EQ249_24330 [QAT72555.1]
  EQ249_00445 (YicI) [QAT68168.1]
GH32
  EQ249_04245 [QAT68877.1]
  EQ249_11505 [QAT70212.1]
GH37
  EQ249_11415 [QAT70195.1]
  EQ249_01295 (TreF) [QAT68326.1]
GH38
  EQ249_22150 [QAT72168.1]
GH43
  EQ249_20775 [QAT71912.1]
GH63
  EQ249_03350 [QAT68711.1]
GH65
  EQ249_12170 [QAT70328.1]
GH73
  EQ249_15630 (FlgJ) [QAT70962.1]
GH77
  EQ249_01685 [QAT68400.1]
GH88
  EQ249_03835 [QAT68803.1]
GH102
  EQ249_05120 [QAT69032.1]
GH103
  EQ249_05755 [QAT69154.1]
GH105
  EQ249_10870 [QAT70092.1]
GH127
  EQ249_00945 [QAT68260.1]
GH154
  EQ249_03825 [QAT68801.1]
GH186
  EQ249_15790 [QAT72801.1]
  EQ249_12550 [QAT70396.1]
GHnc
  EQ249_15170 [QAT72797.1]
  EQ249_26125 [QAT73024.1]
  EQ249_00125 [QAT68109.1]
  EQ249_01020 [QAT68274.1]
  EQ249_15535 (YceG) [QAT70945.1]
GT2
  EQ249_00725 [QAT68222.1]
  EQ249_09880 (WcaA) [QAT69907.1]
  EQ249_04815 [QAT68976.1]
  EQ249_15785 (MdoH) [QAT70991.1]
  EQ249_00760 [QAT68228.1]
  EQ249_09900 (WcaE) [QAT69911.1]
  EQ249_06090 [QAT69213.1]
  EQ249_08580 [QAT69660.1]
  EQ249_10005 [QAT69932.1]
  EQ249_04040 [QAT68842.1]
GT2+GT25
  EQ249_20090 [QAT71785.1]
GT4
  EQ249_09955 (WcaL) [QAT69922.1]
  EQ249_00695 [QAT68216.1]
  EQ249_06095 [QAT69214.1]
  EQ249_09925 (WcaI) [QAT69916.1]
  EQ249_06100 [QAT69215.1]
GT5
  EQ249_01630 (GlgA) [QAT68389.1]
GT8
  EQ249_00705 [QAT68218.1]
  EQ249_00710 [QAT68219.1]
  EQ249_00715 [QAT68220.1]
GT9
  EQ249_00740 (RfaF) [QAT68224.1]
  EQ249_00735 (RfaC) [QAT68223.1]
  EQ249_00720 (RfaQ) [QAT68221.1]
GT19
  EQ249_20440 [QAT71847.1]
GT20
  EQ249_10770 [QAT70073.1]
GT26
  EQ249_24710 [QAT72621.1]
GT28
  EQ249_20875 (MurG) [QAT71932.1]
GT30
  EQ249_00690 [QAT68215.1]
GT35
  EQ249_01635 [QAT68390.1]
  EQ249_01680 [QAT68399.1]
GT51
  EQ249_01795 [QAT68422.1]
  EQ249_20620 [QAT71882.1]
  EQ249_06940 [QAT69365.1]
  EQ249_02655 [QAT68582.1]
GT56
  EQ249_24720 [QAT72623.1]
GT73
  EQ249_14785 (WaaZ) [QAT70809.1]
GT83
  EQ249_08565 [QAT69657.1]
GT119
  EQ249_20880 (FtsW) [QAT71933.1]
  EQ249_17805 (RodA) [QAT71357.1]
GT120
  EQ249_24715 [QAT72622.1]
GT121
  EQ249_00730 [QAT72697.1]
GTnc
  EQ249_04060 [QAT68846.1]
  EQ249_10000 [QAT69931.1]
  EQ249_20100 [QAT71786.1]
  EQ249_09890 (WcaC) [QAT69909.1]
  EQ249_09975 [QAT69926.1]
CE4+GH153
  EQ249_04810 (PgaB) [QAT68975.1]
CE8
  EQ249_17120 [QAT71240.1]
CE9
  EQ249_03025 (NagA) [QAT68651.1]
  EQ249_17630 [QAT71329.1]
CE11
  EQ249_20845 [QAT71926.1]
CBM34+GH13
  EQ249_19040 [QAT71590.1]
CBM48+GH13
  EQ249_01620 (GlgX) [QAT68387.1]
  EQ249_01615 (GlgB) [QAT68386.1]
CBM50
  EQ249_05950 (LysM) [QAT69187.1]
  EQ249_05430 (NlpD) [QAT69093.1]
  EQ249_04790 [QAT68972.1]
  EQ249_10970 (MepM) [QAT70112.1]

The entry described above is Citrobacter freundii R17.